L-proline biosynthesis in Aspergillus mulundensis

Class: Amino-acid biosynthesis. Proteins placed by automatic annotation (unreviewed entries).

Sub-pathway: L-glutamate 5-semialdehyde from L-glutamate
Step 2 of 2: glutamate-5-semialdehyde dehydrogenase (EC 1.2.1.41). Genes: DSM5745_02681 (A0A3D8SX77)
  L-glutamate 5-semialdehyde + phosphate + NADP(+) = L-glutamyl 5-phosphate + NADPH + H(+) [RHEA:19541]

Sub-pathway: L-glutamate 5-semialdehyde from L-ornithine
Step 1 of 1: ornithine aminotransferase (EC 2.6.1.13). Genes: DSM5745_05090 (A0A3D8S5F0)
  a 2-oxocarboxylate + L-ornithine = L-glutamate 5-semialdehyde + an L-alpha-amino acid [RHEA:13877]

Sub-pathway: L-proline from L-glutamate 5-semialdehyde
Step 1 of 1: pyrroline-5-carboxylate reductase (EC 1.5.1.2). Genes: DSM5745_06178 (A0A3D8RZ63)
  L-proline + NADP(+) = (S)-1-pyrroline-5-carboxylate + NADPH + 2 H(+) [RHEA:14109]
